Peptidoglycan biosynthesis in Mycobacterium avium subsp. hominissuis

Class: Cell wall biogenesis. Proteins placed by automatic annotation (unreviewed entries).

Member: D-alanine--D-alanine ligase (EC 6.3.2.4). Genes: ddl (DFS55_07470, A0A2A3L343)
  2 D-alanine + ATP = D-alanyl-D-alanine + ADP + phosphate + H(+) [RHEA:11224]
Member: UDP-N-acetylmuramate dehydrogenase (EC 1.3.1.98). Genes: murB (DFS55_03095, A0A3B6X3P4)
  UDP-N-acetyl-alpha-D-muramate + NADP(+) = UDP-N-acetyl-3-O-(1-carboxyvinyl)-alpha-D-glucosamine + NADPH + H(+) [RHEA:12248]
Member: glutamate racemase (EC 5.1.1.3). Genes: murI (DFS55_17725, A0A2A3LB25)
  L-glutamate = D-glutamate [RHEA:12813]
Member: UDP-N-acetylmuramoyl-L-alanine--D-glutamate ligase (EC 6.3.2.9). Genes: murD (DFS55_14720, A0A3B6X9Y4)
  UDP-N-acetyl-alpha-D-muramoyl-L-alanine + D-glutamate + ATP = UDP-N-acetyl-alpha-D-muramoyl-L-alanyl-D-glutamate + ADP + phosphate + H(+) [RHEA:16429]
Member: UDP-N-acetylglucosamine 1-carboxyvinyltransferase (EC 2.5.1.7). Genes: murA (DFS55_17880, A0A2U2E8Y4)
  phosphoenolpyruvate + UDP-N-acetyl-alpha-D-glucosamine = UDP-N-acetyl-3-O-(1-carboxyvinyl)-alpha-D-glucosamine + phosphate [RHEA:18681]
Member: UDP-N-acetylmuramate--L-alanine ligase (EC 6.3.2.8). Genes: murC (DFS55_14705, A0A2A3L3C3)
  UDP-N-acetyl-alpha-D-muramate + L-alanine + ATP = UDP-N-acetyl-alpha-D-muramoyl-L-alanine + ADP + phosphate + H(+) [RHEA:23372]
Member: UDP-N-acetylmuramoyl-L-alanyl-D-glutamate--2,6-diaminopimelate ligase (EC 6.3.2.13). Genes: murE (DFS55_14735, A0A3B6X8W4)
  UDP-N-acetyl-alpha-D-muramoyl-L-alanyl-D-glutamate + meso-2,6-diaminopimelate + ATP = UDP-N-acetyl-alpha-D-muramoyl-L-alanyl-gamma-D-glutamyl-meso-2,6-diaminopimelate + ADP + phosphate + H(+) [RHEA:23676]
Member: peptidoglycan glycosyltransferase (EC 2.4.99.28). Genes: ftsW (DFS55_14715, A0A3B6XAJ9)
  [GlcNAc-(1->4)-Mur2Ac(oyl-L-Ala-gamma-D-Glu-L-Lys-D-Ala-D-Ala)](n)-di-trans,octa-cis-undecaprenyl diphosphate + beta-D-GlcNAc-(1->4)-Mur2Ac(oyl-L-Ala-gamma-D-Glu-L-Lys-D-Ala-D-Ala)-di-trans,octa-cis-undecaprenyl diphosphate = [GlcNAc-(1->4)-Mur2Ac(oyl-L-Ala-gamma-D-Glu-L-Lys-D-Ala-D-Ala)](n+1)-di-trans,octa-cis-undecaprenyl diphosphate + di-trans,octa-cis-undecaprenyl diphosphate + H(+) [RHEA:23708]
Member: UDP-N-acetylmuramoyl-tripeptide--D-alanyl-D-alanine ligase (EC 6.3.2.10). Genes: murF (DFS55_14730, A0A3B6X906)
  D-alanyl-D-alanine + UDP-N-acetyl-alpha-D-muramoyl-L-alanyl-gamma-D-glutamyl-meso-2,6-diaminopimelate + ATP = UDP-N-acetyl-alpha-D-muramoyl-L-alanyl-gamma-D-glutamyl-meso-2,6-diaminopimeloyl-D-alanyl-D-alanine + ADP + phosphate + H(+) [RHEA:28374]
Member: phospho-N-acetylmuramoyl-pentapeptide-transferase (EC 2.7.8.13). Genes: mraY (DFS55_14725, A0A2U2E697)
  UDP-N-acetyl-alpha-D-muramoyl-L-alanyl-gamma-D-glutamyl-meso-2,6-diaminopimeloyl-D-alanyl-D-alanine + di-trans,octa-cis-undecaprenyl phosphate = di-trans,octa-cis-undecaprenyl diphospho-N-acetyl-alpha-D-muramoyl-L-alanyl-D-glutamyl-meso-2,6-diaminopimeloyl-D-alanyl-D-alanine + UMP [RHEA:28386]
Member: undecaprenyldiphospho-muramoylpentapeptide beta-N-acetylglucosaminyltransferase (EC 2.4.1.227). Genes: murG (DFS55_14710, A0A3B6X8W9)
  di-trans,octa-cis-undecaprenyl diphospho-N-acetyl-alpha-D-muramoyl-L-alanyl-D-glutamyl-meso-2,6-diaminopimeloyl-D-alanyl-D-alanine + UDP-N-acetyl-alpha-D-glucosamine = di-trans,octa-cis-undecaprenyl diphospho-[N-acetyl-alpha-D-glucosaminyl-(1->4)]-N-acetyl-alpha-D-muramoyl-L-alanyl-D-glutamyl-meso-2,6-diaminopimeloyl-D-alanyl-D-alanine + UDP + H(+) [RHEA:31227]
Member: lipid II isoglutaminyl synthase (glutamine-hydrolyzing) (EC 6.3.5.13); glutaminase (EC 3.5.1.2). Genes: gatD (DFS55_22975, A0A3B6XF71)
  beta-D-GlcNAc-(1->4)-Mur2Ac(oyl-L-Ala-gamma-D-Glu-L-Lys-D-Ala-D-Ala)-di-trans,octa-cis-undecaprenyl diphosphate + L-glutamine + ATP + H2O = beta-D-GlcNAc-(1->4)-Mur2Ac(oyl-L-Ala-D-isoglutaminyl-L-Lys-D-Ala-D-Ala)-di-trans,octa-cis-undecaprenyl diphosphate + L-glutamate + ADP + phosphate + H(+) [RHEA:57928]
  L-glutamine + H2O = L-glutamate + NH4(+) [RHEA:15889]
Member: lipid II isoglutaminyl synthase (glutamine-hydrolyzing) (EC 6.3.5.13). Genes: murT (DFS55_22970, A0A2U2EC13)
  beta-D-GlcNAc-(1->4)-Mur2Ac(oyl-L-Ala-gamma-D-Glu-L-Lys-D-Ala-D-Ala)-di-trans,octa-cis-undecaprenyl diphosphate + L-glutamine + ATP + H2O = beta-D-GlcNAc-(1->4)-Mur2Ac(oyl-L-Ala-D-isoglutaminyl-L-Lys-D-Ala-D-Ala)-di-trans,octa-cis-undecaprenyl diphosphate + L-glutamate + ADP + phosphate + H(+) [RHEA:57928]
  beta-D-GlcNAc-(1->4)-Mur2Ac(oyl-L-Ala-gamma-D-Glu-L-Lys-D-Ala-D-Ala)-di-trans,octa-cis-undecaprenyl diphosphate + ATP = beta-D-GlcNAc-(1->4)-Mur2Ac(oyl-L-Ala-gamma-D-O-P-Glu-L-Lys-D-Ala-D-Ala)-di-trans,octa-cis-undecaprenyl diphosphate + ADP [RHEA:59488]
  beta-D-GlcNAc-(1->4)-Mur2Ac(oyl-L-Ala-gamma-D-O-P-Glu-L-Lys-D-Ala-D-Ala)-di-trans,octa-cis-undecaprenyl diphosphate + NH4(+) = beta-D-GlcNAc-(1->4)-Mur2Ac(oyl-L-Ala-D-isoglutaminyl-L-Lys-D-Ala-D-Ala)-di-trans,octa-cis-undecaprenyl diphosphate + phosphate + H(+) [RHEA:57932]
Other members. Genes: DFS55_03100 (A0A2A3L764), DFS55_17080 (A0A2A3LCA1), DFS55_01505 (A0A2U2DZH5), DFS55_00935 (A0A3B6X2R2), DFS55_02245 (A0A3B6X3R6), DFS55_13315 (A0A3B6X9A9)
